Pathway: beta-Alanine metabolism - Candidatus Pseudothioglobus singularis
KEGG pathway tsn00410
Organism: Candidatus Pseudothioglobus singularis (Prokaryotes > Bacteria > other Gammaproteobacteria > Pseudothioglobus)
Genes are placed on KEGG's reference pathway by orthology. The organism may not use every step.
Class: Metabolism > Metabolism of other amino acids

Reactions
* 3-Oxopropanoate => Acetyl-CoA. 3-Oxopropanoate + CoA + NAD+ <=> Acetyl-CoA + CO2 + NADH + H+ (R00705, EC 1.2.1.18, 1.2.1.27). Catalysed by malonate-semialdehyde dehydrogenase (acetylating) / methylmalonate-semialdehyde dehydrogenase: W908_00965.
* 3-Oxopropanoate => Acetyl-CoA. 3-Oxopropanoate + CoA + NADP+ <=> Acetyl-CoA + CO2 + NADPH + H+ (R00706, EC 1.2.1.18). Catalysed by malonate-semialdehyde dehydrogenase (acetylating) / methylmalonate-semialdehyde dehydrogenase: W908_00965.
* beta-Alanine => Pantothenate. ATP + (R)-Pantoate + beta-Alanine <=> AMP + Diphosphate + Pantothenate (R02473, EC 6.3.2.1). Catalysed by pantoate--beta-alanine ligase: W908_03065.
* 3-Aminopropanal => beta-Alanine. 3-Aminopropanal + NAD+ + H2O <=> beta-Alanine + NADH + H+ (R00904, EC 1.2.1.3). Catalysed by aldehyde dehydrogenase (NAD+): W908_03365, W908_05380.
* 4-Aminobutyraldehyde => 4-Aminobutanoate. 4-Aminobutyraldehyde + NAD+ + H2O <=> 4-Aminobutanoate + NADH + H+ (R02549, EC 1.2.1.19, 1.2.1.3). Catalysed by aldehyde dehydrogenase (NAD+): W908_03365, W908_05380; aminobutyraldehyde dehydrogenase: W908_03670.

Compounds on the reference map, across all species
Acetyl-CoA; L-Aspartate; Malonyl-CoA; beta-Alanine; Propanoyl-CoA; Uracil; L-Histidine; 3-Oxopropanoate; Spermidine; 4-Aminobutanoate; Malonate; Carnosine; 5,6-Dihydrouracil; 4-Aminobutyraldehyde; Spermine; Propynoate; Pantothenate; Propenoyl-CoA; 1,3-Diaminopropane; 3-Hydroxypropanoate; N-Acetyl-beta-alanine; beta-Alanyl-N(pi)-methyl-L-histidine; beta-Alanyl-CoA; 3-Ureidopropionate; D-4'-Phosphopantothenate; Quinolinate; beta-Alanyl-L-arginine; beta-Alanyl-L-lysine; 3-Aminopropanal; 3-Hydroxypropionyl-CoA; beta-Nitropropanoate; 3-Aminopropiononitrile

Related pathways
* Fatty acid biosynthesis; Pyrimidine metabolism; Alanine, aspartate and glutamate metabolism; Arginine and proline metabolism; Cyanoamino acid metabolism; Propanoate metabolism; Pantothenate and CoA biosynthesis
